L-serine biosynthesis in Aidingimonas halophila

Class: Amino-acid biosynthesis. Proteins placed by automatic annotation (unreviewed entries).

Sub-pathway: L-serine from 3-phospho-D-glycerate
Step 1 of 3: phosphoglycerate dehydrogenase (EC 1.1.1.95); 2-oxoglutarate reductase (EC 1.1.1.399). Genes: SAMN05443545_103319 (A0A1H2XXZ1)
  (2R)-3-phosphoglycerate + NAD(+) = 3-phosphooxypyruvate + NADH + H(+) [RHEA:12641]
  (R)-2-hydroxyglutarate + NAD(+) = 2-oxoglutarate + NADH + H(+) [RHEA:49612]
Step 2 of 3: phosphoserine transaminase (EC 2.6.1.52). Genes: serC (SAMN05443545_1059, A0A1H3ARQ8)
  O-phospho-L-serine + 2-oxoglutarate = 3-phosphooxypyruvate + L-glutamate [RHEA:14329]
  4-(phosphooxy)-L-threonine + 2-oxoglutarate = (R)-3-hydroxy-2-oxo-4-phosphooxybutanoate + L-glutamate [RHEA:16573]
Step 3 of 3: phosphoserine phosphatase (EC 3.1.3.3). Genes: SAMN05443545_101332 (A0A1H2RIA6)
  O-phospho-D-serine + H2O = D-serine + phosphate [RHEA:24873]
  O-phospho-L-serine + H2O = L-serine + phosphate [RHEA:21208]
